Organism: Streptomyces hundungensis. Proteins placed by automatic annotation (unreviewed entries).

Sub-pathway: L-cysteine from L-homocysteine and L-serine
Step 1 of 2: cystathionine beta-synthase (EC 4.2.1.22). Genes: cbs (DWB77_04595, A0A387HG10)
  L-homocysteine + L-serine = L,L-cystathionine + H2O [RHEA:10112]

Pathway: L-cysteine biosynthesis (amino-acid biosynthesis) in Streptomyces hundungensis.
